Efferocytosis - Gimibacter soli
KEGG pathway gso04148
Organism: Gimibacter soli (Prokaryotes > Bacteria > Alphaproteobacteria > Gimibacter)
The steps and any description are KEGG's general ones. This genome's genes are matched to them by orthology.
Class: Cellular Processes > Transport and catabolism

[Genes]
- PH603_03585: type III PLP-dependent enzyme [K01581; EC 4.1.1.17]
- PH603_15240: type III PLP-dependent enzyme [K01581; EC 4.1.1.17]
- petA (PH603_13745): ubiquinol-cytochrome c reductase iron-sulfur subunit [K00411; EC 7.1.1.8]
